L-proline biosynthesis in Bifidobacterium mellis

Class: Amino-acid biosynthesis. Proteins placed by automatic annotation (unreviewed entries).

Sub-pathway: L-glutamate 5-semialdehyde from L-glutamate
Step 1 of 2: glutamate 5-kinase (EC 2.7.2.11). Genes: proB (JF70_13850, A0A0F4KXF1)
  L-glutamate + ATP = L-glutamyl 5-phosphate + ADP [RHEA:14877]
Step 2 of 2: glutamate-5-semialdehyde dehydrogenase (EC 1.2.1.41). Genes: proA (JF70_06700, A0A0F4KZI9)
  L-glutamate 5-semialdehyde + phosphate + NADP(+) = L-glutamyl 5-phosphate + NADPH + H(+) [RHEA:19541]

Sub-pathway: L-proline from L-glutamate 5-semialdehyde
Step 1 of 1: pyrroline-5-carboxylate reductase (EC 1.5.1.2). Genes: proC (JF70_09640, A0A0F4KW83)
  L-proline + NAD(+) = (S)-1-pyrroline-5-carboxylate + NADH + 2 H(+) [RHEA:14105]
  L-proline + NADP(+) = (S)-1-pyrroline-5-carboxylate + NADPH + 2 H(+) [RHEA:14109]
